Pathway: Lysine biosynthesis - Companilactobacillus zhachilii
KEGG pathway lzh00300
Organism: Companilactobacillus zhachilii (Prokaryotes > Bacteria > Bacilli > Companilactobacillus)
Genes are placed on KEGG's reference pathway by orthology. The organism may not use every step.
Class: Metabolism > Amino acid metabolism

## Lysine biosynthesis, acetyl-DAP pathway, aspartate => lysine (module M00525, partly present)
(1) L-Aspartate => 4-Phospho-L-aspartate. ATP + L-Aspartate <=> ADP + 4-Phospho-L-aspartate (R00480, EC 2.7.2.4). Catalysed by aspartate kinase: D1B17_02640, D1B17_08360.
(2) 4-Phospho-L-aspartate => L-Aspartate 4-semialdehyde. L-Aspartate 4-semialdehyde + Orthophosphate + NADP+ <=> 4-Phospho-L-aspartate + NADPH + H+ (R02291, EC 1.2.1.11). Catalysed by aspartate-semialdehyde dehydrogenase: D1B17_08325.
(3) L-Aspartate 4-semialdehyde => (2S,4S)-4-Hydroxy-2,3,4,5-tetrahydrodipicolinate. L-Aspartate 4-semialdehyde + Pyruvate <=> (2S,4S)-4-Hydroxy-2,3,4,5-tetrahydrodipicolinate + H2O (R10147, EC 4.3.3.7). Catalysed by 4-hydroxy-tetrahydrodipicolinate synthase: dapA (D1B17_08340).
(4) (2S,4S)-4-Hydroxy-2,3,4,5-tetrahydrodipicolinate => 2,3,4,5-Tetrahydrodipicolinate. 2,3,4,5-Tetrahydrodipicolinate + NAD+ + H2O <=> (2S,4S)-4-Hydroxy-2,3,4,5-tetrahydrodipicolinate + NADH + H+ (R04198, EC 1.17.1.8). Catalysed by 4-hydroxy-tetrahydrodipicolinate reductase: D1B17_08335. Alternatively: 2,3,4,5-Tetrahydrodipicolinate + NADP+ + H2O <=> (2S,4S)-4-Hydroxy-2,3,4,5-tetrahydrodipicolinate + NADPH + H+ (R04199, EC 1.17.1.8). Catalysed by 4-hydroxy-tetrahydrodipicolinate reductase: D1B17_08335.
(5) 2,3,4,5-Tetrahydrodipicolinate => N-Acetyl-L-2-amino-6-oxopimelate. Reaction R04364. No gene is listed for this step.
(6) N-Acetyl-L-2-amino-6-oxopimelate => N6-Acetyl-LL-2,6-diaminoheptanedioate. N6-Acetyl-LL-2,6-diaminoheptanedioate + 2-Oxoglutarate <=> N-Acetyl-L-2-amino-6-oxopimelate + L-Glutamate (R04467, EC 2.6.1.-). Catalysed by aminotransferase: D1B17_08330, D1B17_09940.
(7) N6-Acetyl-LL-2,6-diaminoheptanedioate <=> LL-2,6-Diaminoheptanedioate. N6-Acetyl-LL-2,6-diaminoheptanedioate + H2O <=> Acetate + LL-2,6-Diaminoheptanedioate (R02733, EC 3.5.1.47). Catalysed by N-acetyldiaminopimelate deacetylase: D1B17_08345.
(8) LL-2,6-Diaminoheptanedioate <=> meso-2,6-Diaminoheptanedioate (R02735, EC 5.1.1.7). Catalysed by diaminopimelate epimerase: D1B17_08365.
(9) meso-2,6-Diaminoheptanedioate => L-Lysine. meso-2,6-Diaminoheptanedioate <=> L-Lysine + CO2 (R00451, EC 4.1.1.20). Catalysed by diaminopimelate decarboxylase: lysA (D1B17_08355).

## Further reactions
N-Succinyl-LL-2,6-diaminoheptanedioate => LL-2,6-Diaminoheptanedioate. N-Succinyl-LL-2,6-diaminoheptanedioate + H2O <=> Succinate + LL-2,6-Diaminoheptanedioate (R02734, EC 3.5.1.18). Catalysed by succinyl-diaminopimelate desuccinylase: D1B17_03530, D1B17_05300, D1B17_06415.
meso-2,6-Diaminoheptanedioate => UDP-N-acetylmuramoyl-L-alanyl-gamma-D-glutamyl-meso-2,6-diaminopimelate. ATP + UDP-N-acetylmuramoyl-L-alanyl-D-glutamate + meso-2,6-Diaminoheptanedioate <=> ADP + Orthophosphate + UDP-N-acetylmuramoyl-L-alanyl-gamma-D-glutamyl-meso-2,6-diaminopimelate (R02788, EC 6.3.2.13). Catalysed by UDP-N-acetylmuramoyl-L-alanyl-D-glutamate--2,6-diaminopimelate ligase: D1B17_00315.
UDP-N-acetylmuramoyl-L-alanyl-gamma-D-glutamyl-meso-2,6-diaminopimelate => UDP-N-acetylmuramoyl-L-alanyl-D-glutamyl-6-carboxy-L-lysyl-D-alanyl-D-alanine. ATP + UDP-N-acetylmuramoyl-L-alanyl-gamma-D-glutamyl-meso-2,6-diaminopimelate + D-Alanyl-D-alanine <=> ADP + Orthophosphate + UDP-N-acetylmuramoyl-L-alanyl-D-glutamyl-6-carboxy-L-lysyl-D-alanyl-D-alanine (R04617, EC 6.3.2.10). Catalysed by UDP-N-acetylmuramoyl-tripeptide--D-alanyl-D-alanine ligase: murF (D1B17_02165).
L-Homoserine <=> L-Aspartate 4-semialdehyde. L-Homoserine + NAD+ <=> L-Aspartate 4-semialdehyde + NADH + H+ (R01773, EC 1.1.1.3). Catalysed by homoserine dehydrogenase: D1B17_02635.
L-Homoserine <=> L-Aspartate 4-semialdehyde. L-Homoserine + NADP+ <=> L-Aspartate 4-semialdehyde + NADPH + H+ (R01775, EC 1.1.1.3). Catalysed by homoserine dehydrogenase: D1B17_02635.
